# Peroxisome - Elusimicrobium minutum
KEGG pathway emi04146
Organism: Elusimicrobium minutum (Prokaryotes > Bacteria > Elusimicrobiota > Elusimicrobium)
The steps and any description are KEGG's general ones. This genome's genes are matched to them by orthology.
Class: Cellular Processes > Transport and catabolism

Peroxisomes are essential organelles that play a key role in redox signalling and lipid homeostasis. They contribute to many crucial metabolic processes such as fatty acid oxidation, biosynthesis of ether lipids and free radical detoxification. The biogenesis of peroxisomes starts with the early peroxins PEX3, PEX16 and PEX19 and proceeds via several steps. The import of membrane proteins into peroxisomes needs PEX19 for recognition, targeting and insertion via docking at PEX3. Matrix proteins in the cytosol are recognized by peroxisomal targeting signals (PTS) and transported to the docking complex at the peroxisomal membrane. Peroxisomes' deficiencies lead to severe and often fatal inherited peroxisomal disorders (PD). PDs are usually classified in two groups. The first group is disorders of peroxisome biogenesis which include Zellweger syndrome, and the second group is single peroxisomal enzyme deficiencies.

Genes:
Emin_1237: Putative fatty acid Co-A ligase [K01897; EC 6.2.1.3]
Emin_0336: NUDIX hydrolase [K03426; EC 3.6.1.22]
